Gut microbiome atlas model msp_0510: Lysine degradation
Organism: [Clostridium] glycyrrhizinilyticum (metagenomic species pangenome msp_0510)
3 reactions.
The model file names no subsystems; reactions are grouped by the subsystem or pathway that their identifiers have in BiGG, VMH, KEGG or MetaCyc, so a group may be only a fragment of its pathway.

- L-Lysine + H+ → CO2 + Cadaverine in the cytosol. L-Lysine carboxy-lyase (EC 4.1.1.18), no gene assigned.
- H2O + NAD + 4-Trimethylammoniobutanal → NADH + 2 H+ + gamma-butyrobetaine in the cytosol. 4-Trimethylammoniobutanal:NAD+ 1-oxidoreductase (EC 1.2.1.3, 1.2.1.47), no gene assigned.
- Glycine + 4-Trimethylammoniobutanal ⇌ 3-Hydroxy-N6,N6,N6-trimethyl-L-lysine in the cytosol. 5,10-Methylenetetrahydrofolate:glycine hydroxymethyltransferase (EC 2.1.2.1, 4.1.2.-), no gene assigned.